# LOC107806810 targets

Organism: Nicotiana tabacum
Source: PlantRegMap

Genes with the motif in their promoter (1894):
LOC107758906, LOC107758976, LOC107758988, LOC107759036, LOC107759055, LOC107759120, LOC107759147, LOC107759168, LOC107759171, LOC107759201, LOC107759204, LOC107759210, LOC107759241, LOC107759327, LOC107759356, LOC107759395, LOC107759418, LOC107759461, LOC107759477, LOC107759510, LOC107759511, LOC107759518, LOC107759535, LOC107759653, LOC107759805,
LOC107759840, LOC107759989, LOC107760141, LOC107760188, LOC107760299, LOC107760334, LOC107760368, LOC107760437, LOC107760442, LOC107760480, LOC107760511, LOC107760672, LOC107760673, LOC107760676, LOC107760679, LOC107760708, LOC107760740, LOC107760783, LOC107760811, LOC107760869, LOC107760881, LOC107760887, LOC107760982, LOC107761003, LOC107761037,
LOC107761064, LOC107761279, LOC107761289, LOC107761307, LOC107761319, LOC107761380, LOC107761402, LOC107761412, LOC107761415, LOC107761460, LOC107761473, LOC107761518, LOC107761522, LOC107761603, LOC107761630, LOC107761656, LOC107761754, LOC107761775, LOC107761799, LOC107761920, LOC107761958, LOC107761964, LOC107761983, LOC107761997, LOC107762076,
LOC107762153, LOC107762158, LOC107762218, LOC107762266, LOC107762268, LOC107762283, LOC107762314, LOC107762327, LOC107762331, LOC107762333, LOC107762363, LOC107762455, LOC107762491, LOC107762538, LOC107762561, LOC107762563, LOC107762571, LOC107762609, LOC107762678, LOC107762681, LOC107762807, LOC107762817, LOC107762863, LOC107762869, LOC107762871,
LOC107762927, LOC107762963, LOC107762995, LOC107763035, LOC107763039, LOC107763041, LOC107763135, LOC107763168, LOC107763192, LOC107763199, LOC107763312, LOC107763369, LOC107763429, LOC107763482, LOC107763485, LOC107763525, LOC107763587, LOC107763669, LOC107763712, LOC107763713, LOC107763732, LOC107763783, LOC107763791, LOC107763804, LOC107763847,
LOC107763884, LOC107763895, LOC107763961, LOC107764004, LOC107764019, LOC107764042, LOC107764085, LOC107764092, LOC107764112, LOC107764113, LOC107764128, LOC107764232, LOC107764254, LOC107764276, LOC107764318, LOC107764327, LOC107764383, LOC107764523, LOC107764692, LOC107764768, LOC107764845, LOC107764927, LOC107764993, LOC107764995, LOC107765011,
LOC107765014, LOC107765030, LOC107765066, LOC107765131, LOC107765145, LOC107765168, LOC107765201, LOC107765204, LOC107765241, LOC107765313, LOC107765393, LOC107765419, LOC107765503, LOC107765524, LOC107765537, LOC107765615, LOC107765655, LOC107765663, LOC107765684, LOC107765688, LOC107765788, LOC107765795, LOC107765806, LOC107765841, LOC107765846,
LOC107765879, LOC107765881, LOC107765882, LOC107765984, LOC107766033, LOC107766115, LOC107766138, LOC107766199, LOC107766203, LOC107766213, LOC107766280, LOC107766300, LOC107766301, LOC107766311, LOC107766362, LOC107766455, LOC107766464, LOC107766545, LOC107766553, LOC107766570, LOC107766581, LOC107766646, LOC107766680, LOC107766794, LOC107766796,
LOC107766798, LOC107766826, LOC107766933, LOC107766956, LOC107766969, LOC107766987, LOC107767035, LOC107767097, LOC107767119, LOC107767136, LOC107767163, LOC107767195, LOC107767203, LOC107767214, LOC107767275, LOC107767295, LOC107767302, LOC107767327, LOC107767365, LOC107767392, LOC107767428, LOC107767460, LOC107767473, LOC107767504, LOC107767649,
LOC107767691, LOC107767721, LOC107767771, LOC107767791, LOC107767854, LOC107767883, LOC107767955, LOC107767981, LOC107767995, LOC107768008, LOC107768022, LOC107768043, LOC107768056, LOC107768125, LOC107768142, LOC107768157, LOC107768202, LOC107768232, LOC107768304, LOC107768350, LOC107768389, LOC107768392, LOC107768447, LOC107768499, LOC107768588,
LOC107768684, LOC107768715, LOC107768734, LOC107768748, LOC107768755, LOC107768778, LOC107768790, LOC107768800, LOC107768808, LOC107768809, LOC107768834, LOC107768860, LOC107768893, LOC107768946, LOC107769119, LOC107769136, LOC107769156, LOC107769265, LOC107769268, LOC107769295, LOC107769302, LOC107769304, LOC107769326, LOC107769348, LOC107769371,
LOC107769400, LOC107769414, LOC107769416, LOC107769472, LOC107769497, LOC107769506, LOC107769510, LOC107769524, LOC107769738, LOC107769891, LOC107769907, LOC107769916, LOC107769980, LOC107769985, LOC107770014, LOC107770073, LOC107770083, LOC107770144, LOC107770160, LOC107770198, LOC107770202, LOC107770216, LOC107770274, LOC107770283, LOC107770305,
LOC107770314, LOC107770485, LOC107770489, LOC107770498, LOC107770593, LOC107770650, LOC107770678, LOC107770734, LOC107770753, LOC107770792, LOC107770817, LOC107770829, LOC107770832, LOC107770834, LOC107770863, LOC107770865, LOC107770914, LOC107770947, LOC107770963, LOC107771010, LOC107771017, LOC107771033, LOC107771059, LOC107771234, LOC107771244,
LOC107771429, LOC107771465, LOC107771480, LOC107771496, LOC107771504, LOC107771517, LOC107771550, LOC107771619, LOC107771629, LOC107771639, LOC107771759, LOC107771765, LOC107771773, LOC107771891, LOC107771901, LOC107772040, LOC107772066, LOC107772089, LOC107772165, LOC107772178, LOC107772185, LOC107772244, LOC107772252, LOC107772285, LOC107772312,
LOC107772314, LOC107772378, LOC107772464, LOC107772473, LOC107772490, LOC107772530, LOC107772545, LOC107772595, LOC107772641, LOC107772644, LOC107772728, LOC107772751, LOC107772796, LOC107772822, LOC107772828, LOC107772884, LOC107772948, LOC107772992, LOC107773173, LOC107773230, LOC107773234, LOC107773332, LOC107773431, LOC107773508, LOC107773554,
LOC107773563, LOC107773565, LOC107773612, LOC107773647, LOC107773667, LOC107773668, LOC107773729, LOC107773738, LOC107773784, LOC107773800, LOC107773821, LOC107773823, LOC107773863, LOC107773876, LOC107773895, LOC107773899, LOC107773957, LOC107774044, LOC107774052, LOC107774059, LOC107774311, LOC107774358, LOC107774371, LOC107774420, LOC107774429,
LOC107774430, LOC107774552, LOC107774617, LOC107774618, LOC107774652, LOC107774690, LOC107774734, LOC107774735, LOC107774833, LOC107774842, LOC107774874, LOC107774924, LOC107774929, LOC107775059, LOC107775091, LOC107775195, LOC107775294, LOC107775336, LOC107775392, LOC107775451, LOC107775461, LOC107775496, LOC107775519, LOC107775528, LOC107775538,
LOC107775614, LOC107775699, LOC107775759, LOC107775804, LOC107775878, LOC107775931, LOC107775964, LOC107775978, LOC107776015, LOC107776051, LOC107776054, LOC107776060, LOC107776066, LOC107776098, LOC107776137, LOC107776183, LOC107776187, LOC107776194, LOC107776214, LOC107776236, LOC107776308, LOC107776435, LOC107776473, LOC107776480, LOC107776526,
LOC107776537, LOC107776558, LOC107776560, LOC107776563, LOC107776610, LOC107776615, LOC107776636, LOC107776660, LOC107776780, LOC107776785, LOC107776842, LOC107776847, LOC107776848, LOC107776870, LOC107776886, LOC107776910, LOC107776958, LOC107776963, LOC107777032, LOC107777035, LOC107777054, LOC107777077, LOC107777113, LOC107777135, LOC107777148,
LOC107777312, LOC107777332, LOC107777409, LOC107777449, LOC107777491, LOC107777575, LOC107777586, LOC107777667, LOC107777756, LOC107777802, LOC107777818, LOC107777828, LOC107777856, LOC107777894, LOC107777895, LOC107778061, LOC107778075, LOC107778077, LOC107778079, LOC107778096, LOC107778111, LOC107778207, LOC107778228, LOC107778233, LOC107778342,
LOC107778358, LOC107778481, LOC107778487, LOC107778510, LOC107778517, LOC107778654, LOC107778679, LOC107778716, LOC107778740, LOC107778821, LOC107778837, LOC107778890, LOC107778908, LOC107778909, LOC107778923, LOC107778952, LOC107778954, LOC107778959, LOC107779069, LOC107779080, LOC107779085, LOC107779104, LOC107779170, LOC107779252, LOC107779291,
LOC107779335, LOC107779374, LOC107779454, LOC107779472, LOC107779506, LOC107779601, LOC107779613, LOC107779642, LOC107779714, LOC107779758, LOC107779775, LOC107779873, LOC107779903, LOC107779915, LOC107779961, LOC107779994, LOC107780131, LOC107780204, LOC107780241, LOC107780279, LOC107780312, LOC107780357, LOC107780359, LOC107780447, LOC107780469,
LOC107780475, LOC107780516, LOC107780572, LOC107780616, LOC107780722, LOC107780775, LOC107780781, LOC107781014, LOC107781047, LOC107781057, LOC107781112, LOC107781132, LOC107781146, LOC107781200, LOC107781217, LOC107781240, LOC107781278, LOC107781302, LOC107781313, LOC107781337, LOC107781386, LOC107781394, LOC107781420, LOC107781474, LOC107781527,
LOC107781540, LOC107781545, LOC107781609, LOC107781643, LOC107781716, LOC107781744, LOC107781792, LOC107781795, LOC107781829, LOC107781831, LOC107781904, LOC107782028, LOC107782117, LOC107782120, LOC107782215, LOC107782227, LOC107782263, LOC107782513, LOC107782554, LOC107782558, LOC107782600, LOC107782624, LOC107782681, LOC107782702, LOC107782740,
LOC107782761, LOC107782846, LOC107782851, LOC107782882, LOC107782898, LOC107783107, LOC107783137, LOC107783138, LOC107783175, LOC107783218, LOC107783240, LOC107783279, LOC107783425, LOC107783429, LOC107783479, LOC107783482, LOC107783539, LOC107783542, LOC107783666, LOC107783672, LOC107783789, LOC107783856, LOC107783861, LOC107783914, LOC107783926,
LOC107783945, LOC107783998, LOC107784011, LOC107784023, LOC107784024, LOC107784045, LOC107784078, LOC107784148, LOC107784149, LOC107784196, LOC107784321, LOC107784401, LOC107784414, LOC107784455, LOC107784489, LOC107784513, LOC107784523, LOC107784524, LOC107784544, LOC107784596, LOC107784658, LOC107784673, LOC107784758, LOC107784776, LOC107784832,
LOC107784877, LOC107784903, LOC107784910, LOC107784927, LOC107784934, LOC107784943, LOC107785038, LOC107785100, LOC107785107, LOC107785119, LOC107785133, LOC107785240, LOC107785328, LOC107785357, LOC107785362, LOC107785379, LOC107785381, LOC107785382, LOC107785405, LOC107785453, LOC107785493, LOC107785507, LOC107785523, LOC107785538, LOC107785613,
LOC107785633, LOC107785635, LOC107785646, LOC107785656, LOC107785674, LOC107785705, LOC107785760, LOC107785763, LOC107785780, LOC107785826, LOC107785906, LOC107785907, LOC107785951, LOC107785955, LOC107785956, LOC107786048, LOC107786114, LOC107786148, LOC107786202, LOC107786239, LOC107786240, LOC107786328, LOC107786332, LOC107786381, LOC107786453,
LOC107786454, LOC107786493, LOC107786550, LOC107786678, LOC107786710, LOC107786776, LOC107786822, LOC107786878, LOC107786931, LOC107786965, LOC107786979, LOC107787016, LOC107787087, LOC107787101, LOC107787146, LOC107787241, LOC107787249, LOC107787282, LOC107787298, LOC107787340, LOC107787386, LOC107787580, LOC107787639, LOC107787684, LOC107787686,
LOC107787695, LOC107787782, LOC107787792, LOC107787898, LOC107787910, LOC107787986, LOC107788027, LOC107788073, LOC107788092, LOC107788119, LOC107788126, LOC107788136, LOC107788175, LOC107788179, LOC107788206, LOC107788213, LOC107788343, LOC107788410, LOC107788524, LOC107788533, LOC107788582, LOC107788667, LOC107788721, LOC107788751, LOC107788771,
LOC107788897, LOC107788923, LOC107789063, LOC107789089, LOC107789173, LOC107789266, LOC107789315, LOC107789342, LOC107789363, LOC107789374, LOC107789398, LOC107789410, LOC107789507, LOC107789511, LOC107789538, LOC107789554, LOC107789591, LOC107789622, LOC107789668, LOC107789696, LOC107789716, LOC107789746, LOC107789774, LOC107789821, LOC107789839,
LOC107789841, LOC107789887, LOC107789890, LOC107789937, LOC107789979, LOC107790108, LOC107790160, LOC107790167, LOC107790186, LOC107790231, LOC107790248, LOC107790306, LOC107790326, LOC107790352, LOC107790398, LOC107790456, LOC107790484, LOC107790496, LOC107790509, LOC107790752, LOC107790802, LOC107790808, LOC107790826, LOC107790861, LOC107790869,
LOC107790925, LOC107790945, LOC107790950, LOC107790962, LOC107791011, LOC107791076, LOC107791140, LOC107791152, LOC107791162, LOC107791174, LOC107791280, LOC107791298, LOC107791306, LOC107791346, LOC107791351, LOC107791357, LOC107791370, LOC107791383, LOC107791415, LOC107791419, LOC107791451, LOC107791483, LOC107791537, LOC107791542, LOC107791585,
LOC107791598, LOC107791613, LOC107791615, LOC107791637, LOC107791706, LOC107791744, LOC107791768, LOC107791796, LOC107791800, LOC107791904, LOC107791910, LOC107791974, LOC107792001, LOC107792050, LOC107792061, LOC107792077, LOC107792090, LOC107792118, LOC107792237, LOC107792278, LOC107792380, LOC107792412, LOC107792441, LOC107792498, LOC107792515,
LOC107792541, LOC107792572, LOC107792579, LOC107792593, LOC107792649, LOC107792650, LOC107792737, LOC107792755, LOC107792780, LOC107792802, LOC107792830, LOC107792850, LOC107792860, LOC107792879, LOC107792886, LOC107792931, LOC107792937, LOC107792948, LOC107792984, LOC107792989, LOC107792996, LOC107793013, LOC107793014, LOC107793023, LOC107793105,
LOC107793124, LOC107793197, LOC107793202, LOC107793242, LOC107793326, LOC107793351, LOC107793446, LOC107793462, LOC107793482, LOC107793518, LOC107793552, LOC107793577, LOC107793642, LOC107793691, LOC107793738, LOC107793741, LOC107793761, LOC107793767, LOC107793768, LOC107793792, LOC107793830, LOC107793885, LOC107793951, LOC107794026, LOC107794056,
LOC107794146, LOC107794155, LOC107794156, LOC107794258, LOC107794287, LOC107794315, LOC107794356, LOC107794399, LOC107794451, LOC107794455, LOC107794565, LOC107794693, LOC107794697, LOC107794756, LOC107794824, LOC107794867, LOC107794895, LOC107794910, LOC107794914, LOC107794960, LOC107794978, LOC107794990, LOC107795047, LOC107795061, LOC107795076,
LOC107795077, LOC107795099, LOC107795112, LOC107795125, LOC107795190, LOC107795220, LOC107795289, LOC107795326, LOC107795388, LOC107795424, LOC107795453, LOC107795578, LOC107795698, LOC107795769, LOC107795774, LOC107795776, LOC107795798, LOC107795819, LOC107795899, LOC107795906, LOC107796162, LOC107796260, LOC107796447, LOC107796478, LOC107796537,
LOC107796544, LOC107796594, LOC107796644, LOC107796677, LOC107796730, LOC107796731, LOC107796808, LOC107796822, LOC107796837, LOC107796886, LOC107796902, LOC107796949, LOC107797042, LOC107797079, LOC107797092, LOC107797127, LOC107797193, LOC107797399, LOC107797417, LOC107797430, LOC107797593, LOC107797614, LOC107797684, LOC107797686, LOC107797727,
LOC107797745, LOC107797748, LOC107797924, LOC107797926, LOC107797998, LOC107798021, LOC107798025, LOC107798081, LOC107798086, LOC107798145, LOC107798158, LOC107798212, LOC107798226, LOC107798251, LOC107798288, LOC107798307, LOC107798335, LOC107798430, LOC107798431, LOC107798460, LOC107798482, LOC107798537, LOC107798546, LOC107798582, LOC107798593,
LOC107798599, LOC107798643, LOC107798649, LOC107798661, LOC107798723, LOC107798731, LOC107798782, LOC107798794, LOC107798813, LOC107798822, LOC107798845, LOC107798864, LOC107798873, LOC107798896, LOC107798910, LOC107798935, LOC107798953, LOC107798996, LOC107799029, LOC107799041, LOC107799077, LOC107799114, LOC107799166, LOC107799225, LOC107799252,
LOC107799266, LOC107799271, LOC107799339, LOC107799369, LOC107799422, LOC107799490, LOC107799500, LOC107799501, LOC107799530, LOC107799540, LOC107799593, LOC107799629, LOC107799647, LOC107799652, LOC107799654, LOC107799696, LOC107799738, LOC107799756, LOC107799785, LOC107799830, LOC107799916, LOC107799971, LOC107800080, LOC107800115, LOC107800154,
LOC107800223, LOC107800233, LOC107800271, LOC107800291, LOC107800358, LOC107800401, LOC107800525, LOC107800532, LOC107800587, LOC107800676, LOC107800690, LOC107800762, LOC107800874, LOC107800895, LOC107800919, LOC107800920, LOC107800953, LOC107801006, LOC107801007, LOC107801035, LOC107801045, LOC107801046, LOC107801080, LOC107801135, LOC107801153,
LOC107801179, LOC107801193, LOC107801199, LOC107801213, LOC107801234, LOC107801269, LOC107801407, LOC107801433, LOC107801436, LOC107801446, LOC107801455, LOC107801494, LOC107801564, LOC107801569, LOC107801592, LOC107801600, LOC107801633, LOC107801650, LOC107801711, LOC107801730, LOC107801793, LOC107801818, LOC107801838, LOC107801900, LOC107801905,
LOC107801915, LOC107801940, LOC107801955, LOC107801972, LOC107801988, LOC107802004, LOC107802079, LOC107802121, LOC107802174, LOC107802177, LOC107802201, LOC107802205, LOC107802248, LOC107802250, LOC107802264, LOC107802267, LOC107802295, LOC107802344, LOC107802386, LOC107802429, LOC107802436, LOC107802438, LOC107802467, LOC107802474, LOC107802480,
LOC107802522, LOC107802535, LOC107802550, LOC107802650, LOC107802665, LOC107802716, LOC107802732, LOC107802803, LOC107802848, LOC107802859, LOC107802894, LOC107802984, LOC107803121, LOC107803178, LOC107803231, LOC107803257, LOC107803268, LOC107803270, LOC107803274, LOC107803356, LOC107803506, LOC107803507, LOC107803611, LOC107803631, LOC107803797,
LOC107803857, LOC107803966, LOC107803999, LOC107804027, LOC107804048, LOC107804057, LOC107804170, LOC107804172, LOC107804219, LOC107804294, LOC107804358, LOC107804363, LOC107804384, LOC107804395, LOC107804449, LOC107804513, LOC107804555, LOC107804566, LOC107804609, LOC107804641, LOC107804669, LOC107804754, LOC107804778, LOC107804833, LOC107804847,
LOC107804868, LOC107804933, LOC107804956, LOC107804973, LOC107804983, LOC107805028, LOC107805123, LOC107805151, LOC107805159, LOC107805258, LOC107805268, LOC107805302, LOC107805319, LOC107805325, LOC107805340, LOC107805359, LOC107805376, LOC107805450, LOC107805453, LOC107805553, LOC107805610, LOC107805678, LOC107805692, LOC107805706, LOC107805735,
LOC107805809, LOC107805836, LOC107805850, LOC107805867, LOC107805941, LOC107805956, LOC107806030, LOC107806034, LOC107806072, LOC107806092, LOC107806114, LOC107806132, LOC107806146, LOC107806213, LOC107806215, LOC107806275, LOC107806441, LOC107806454, LOC107806462, LOC107806476, LOC107806493, LOC107806495, LOC107806505, LOC107806527, LOC107806569,
LOC107806570, LOC107806641, LOC107806684, LOC107806743, LOC107806786, LOC107806797, LOC107806901, LOC107806906, LOC107806965, LOC107807030, LOC107807054, LOC107807088, LOC107807123, LOC107807151, LOC107807152, LOC107807168, LOC107807179, LOC107807223, LOC107807234, LOC107807300, LOC107807312, LOC107807318, LOC107807325, LOC107807329, LOC107807344,
LOC107807421, LOC107807431, LOC107807438, LOC107807445, LOC107807451, LOC107807461, LOC107807483, LOC107807511, LOC107807512, LOC107807543, LOC107807558, LOC107807560, LOC107807585, LOC107807589, LOC107807642, LOC107807676, LOC107807741, LOC107807758, LOC107807787, LOC107807808, LOC107807842, LOC107807947, LOC107807985, LOC107808078, LOC107808134,
LOC107808206, LOC107808252, LOC107808297, LOC107808302, LOC107808305, LOC107808431, LOC107808493, LOC107808520, LOC107808579, LOC107808588, LOC107808637, LOC107808725, LOC107808732, LOC107808773, LOC107808796, LOC107808878, LOC107808905, LOC107808947, LOC107809044, LOC107809182, LOC107809184, LOC107809220, LOC107809237, LOC107809271, LOC107809277,
LOC107809283, LOC107809307, LOC107809308, LOC107809314, LOC107809316, LOC107809325, LOC107809348, LOC107809352, LOC107809384, LOC107809464, LOC107809467, LOC107809473, LOC107809476, LOC107809491, LOC107809496, LOC107809520, LOC107809523, LOC107809651, LOC107809704, LOC107809707, LOC107809732, LOC107809841, LOC107809929, LOC107810019, LOC107810027,
LOC107810051, LOC107810073, LOC107810134, LOC107810161, LOC107810193, LOC107810217, LOC107810243, LOC107810255, LOC107810269, LOC107810299, LOC107810482, LOC107810653, LOC107810656, LOC107810691, LOC107810696, LOC107810762, LOC107810763, LOC107810778, LOC107810782, LOC107810788, LOC107810810, LOC107810971, LOC107811007, LOC107811025, LOC107811084,
LOC107811124, LOC107811168, LOC107811191, LOC107811193, LOC107811225, LOC107811381, LOC107811388, LOC107811419, LOC107811424, LOC107811576, LOC107811693, LOC107811703, LOC107811769, LOC107811922, LOC107811947, LOC107811958, LOC107811986, LOC107812057, LOC107812090, LOC107812107, LOC107812167, LOC107812283, LOC107812376, LOC107812404, LOC107812411,
LOC107812442, LOC107812545, LOC107812555, LOC107812566, LOC107812645, LOC107812660, LOC107812673, LOC107812686, LOC107812774, LOC107812778, LOC107812824, LOC107812830, LOC107812948, LOC107813038, LOC107813061, LOC107813177, LOC107813186, LOC107813189, LOC107813241, LOC107813295, LOC107813368, LOC107813392, LOC107813400, LOC107813476, LOC107813542,
LOC107813666, LOC107813669, LOC107813673, LOC107813724, LOC107813742, LOC107813865, LOC107813867, LOC107813876, LOC107813895, LOC107813948, LOC107813965, LOC107814016, LOC107814071, LOC107814119, LOC107814173, LOC107814194, LOC107814241, LOC107814262, LOC107814385, LOC107814421, LOC107814470, LOC107814508, LOC107814596, LOC107814639, LOC107814667,
LOC107814795, LOC107814809, LOC107814928, LOC107814953, LOC107815039, LOC107815075, LOC107815076, LOC107815116, LOC107815138, LOC107815187, LOC107815220, LOC107815272, LOC107815432, LOC107815442, LOC107815490, LOC107815509, LOC107815552, LOC107815562, LOC107815592, LOC107815600, LOC107815660, LOC107815731, LOC107815750, LOC107815825, LOC107815826,
LOC107815899, LOC107815916, LOC107815960, LOC107815972, LOC107816006, LOC107816021, LOC107816115, LOC107816186, LOC107816345, LOC107816367, LOC107816416, LOC107816420, LOC107816502, LOC107816506, LOC107816508, LOC107816528, LOC107816553, LOC107816641, LOC107816684, LOC107816693, LOC107816873, LOC107816913, LOC107816921, LOC107816990, LOC107817057,
LOC107817075, LOC107817092, LOC107817165, LOC107817194, LOC107817207, LOC107817246, LOC107817358, LOC107817397, LOC107817406, LOC107817435, LOC107817475, LOC107817485, LOC107817515, LOC107817527, LOC107817554, LOC107817627, LOC107817639, LOC107817686, LOC107817692, LOC107817693, LOC107817797, LOC107817811, LOC107817834, LOC107817837, LOC107817865,
LOC107817872, LOC107817885, LOC107817935, LOC107817944, LOC107817959, LOC107817960, LOC107817996, LOC107818066, LOC107818080, LOC107818081, LOC107818113, LOC107818130, LOC107818160, LOC107818220, LOC107818296, LOC107818297, LOC107818322, LOC107818326, LOC107818373, LOC107818410, LOC107818438, LOC107818445, LOC107818580, LOC107818587, LOC107818605,
LOC107818681, LOC107818697, LOC107818707, LOC107818821, LOC107818865, LOC107818923, LOC107819036, LOC107819109, LOC107819119, LOC107819132, LOC107819165, LOC107819176, LOC107819210, LOC107819241, LOC107819253, LOC107819276, LOC107819303, LOC107819305, LOC107819319, LOC107819404, LOC107819422, LOC107819442, LOC107819451, LOC107819461, LOC107819479,
LOC107819489, LOC107819493, LOC107819636, LOC107819649, LOC107819673, LOC107819694, LOC107819790, LOC107819818, LOC107819844, LOC107819871, LOC107819880, LOC107819909, LOC107819938, LOC107819958, LOC107820104, LOC107820133, LOC107820205, LOC107820258, LOC107820264, LOC107820290, LOC107820301, LOC107820311, LOC107820341, LOC107820499, LOC107820500,
LOC107820507, LOC107820552, LOC107820581, LOC107820586, LOC107820605, LOC107820649, LOC107820751, LOC107820788, LOC107820798, LOC107820820, LOC107820853, LOC107820874, LOC107820915, LOC107820932, LOC107820974, LOC107821013, LOC107821057, LOC107821065, LOC107821071, LOC107821078, LOC107821117, LOC107821131, LOC107821183, LOC107821186, LOC107821203,
LOC107821220, LOC107821263, LOC107821301, LOC107821323, LOC107821337, LOC107821375, LOC107821380, LOC107821412, LOC107821424, LOC107821460, LOC107821491, LOC107821608, LOC107821631, LOC107821706, LOC107821723, LOC107821856, LOC107821920, LOC107821927, LOC107821942, LOC107822064, LOC107822187, LOC107822192, LOC107822208, LOC107822227, LOC107822235,
LOC107822259, LOC107822270, LOC107822272, LOC107822315, LOC107822318, LOC107822325, LOC107822366, LOC107822467, LOC107822491, LOC107822506, LOC107822507, LOC107822524, LOC107822525, LOC107822575, LOC107822647, LOC107822661, LOC107822730, LOC107822736, LOC107822816, LOC107822819, LOC107822826, LOC107822897, LOC107822923, LOC107823008, LOC107823062,
LOC107823106, LOC107823153, LOC107823161, LOC107823185, LOC107823309, LOC107823411, LOC107823427, LOC107823463, LOC107823609, LOC107823823, LOC107823825, LOC107823865, LOC107823943, LOC107823973, LOC107824025, LOC107824069, LOC107824126, LOC107824128, LOC107824188, LOC107824194, LOC107824207, LOC107824249, LOC107824252, LOC107824271, LOC107824329,
LOC107824429, LOC107824553, LOC107824641, LOC107824644, LOC107824653, LOC107824706, LOC107824725, LOC107824770, LOC107824772, LOC107824780, LOC107824823, LOC107824845, LOC107824854, LOC107824898, LOC107824939, LOC107825074, LOC107825082, LOC107825112, LOC107825202, LOC107825283, LOC107825341, LOC107825364, LOC107825387, LOC107825430, LOC107825462,
LOC107825483, LOC107825636, LOC107825641, LOC107825661, LOC107825663, LOC107825740, LOC107825787, LOC107825871, LOC107825943, LOC107826012, LOC107826034, LOC107826058, LOC107826077, LOC107826108, LOC107826155, LOC107826293, LOC107826318, LOC107826368, LOC107826427, LOC107826452, LOC107826520, LOC107826561, LOC107826688, LOC107826736, LOC107826740,
LOC107826758, LOC107826768, LOC107826849, LOC107826867, LOC107826884, LOC107826916, LOC107826958, LOC107827011, LOC107827122, LOC107827123, LOC107827138, LOC107827146, LOC107827159, LOC107827188, LOC107827190, LOC107827202, LOC107827208, LOC107827216, LOC107827219, LOC107827328, LOC107827341, LOC107827389, LOC107827390, LOC107827436, LOC107827453,
LOC107827456, LOC107827645, LOC107827757, LOC107827763, LOC107827833, LOC107828110, LOC107828128, LOC107828139, LOC107828208, LOC107828224, LOC107828258, LOC107828376, LOC107828398, LOC107828496, LOC107828531, LOC107828545, LOC107828554, LOC107828599, LOC107828606, LOC107828675, LOC107828697, LOC107828698, LOC107828727, LOC107828732, LOC107828744,
LOC107828788, LOC107828795, LOC107828856, LOC107828909, LOC107828964, LOC107828988, LOC107829043, LOC107829121, LOC107829128, LOC107829220, LOC107829231, LOC107829238, LOC107829286, LOC107829296, LOC107829297, LOC107829308, LOC107829318, LOC107829321, LOC107829329, LOC107829374, LOC107829403, LOC107829415, LOC107829417, LOC107829420, LOC107829429,
LOC107829441, LOC107829444, LOC107829499, LOC107829561, LOC107829704, LOC107829749, LOC107829776, LOC107829796, LOC107829850, LOC107829896, LOC107829897, LOC107829923, LOC107830039, LOC107830056, LOC107830080, LOC107830116, LOC107830124, LOC107830168, LOC107830229, LOC107830275, LOC107830461, LOC107830573, LOC107830595, LOC107830610, LOC107830638,
LOC107830667, LOC107830770, LOC107830773, LOC107830835, LOC107830839, LOC107830850, LOC107830857, LOC107831059, LOC107831069, LOC107831091, LOC107831152, LOC107831156, LOC107831204, LOC107831261, LOC107831285, LOC107831289, LOC107831453, LOC107831474, LOC107831495, LOC107831506, LOC107831569, LOC107831622, LOC107831684, LOC107831712, LOC107831814,
LOC107831829, LOC107831834, LOC107831856, LOC107831861, LOC107831862, LOC107831887, LOC107831895, LOC107831932, LOC107831971, LOC107832012, LOC107832016, LOC107832066, LOC107832100, LOC107832107, LOC107832151, LOC107832195, LOC107832198, LOC107832267, LOC107832296, LOC107832408, LOC107832475, LOC107832479, LOC107832508, LOC107832512, LOC107832531,
LOC107832604, LOC107832687, LOC107832705, LOC107832746, LOC107832759, LOC107832810, orf103e, orf104b, psbC, rpl16, TRNAD-GUC, TRNAG-CCC, TRNAK-UUU, TRNAL-CAG, TRNAL-UAA, TRNAQ-UUG, TRNAR-CCU, TRNAS-AGA, TRNAV-AAC
